Protein biosynthesis > organelle machinery > translation termination > peptide chain release factor (PrfA)
Arabidopsis thaliana, MapMan bin assignment (PLAZA 5.0)

Identifier: 17.7.5.1
Parent bin: Protein biosynthesis > organelle machinery > translation termination

Genes assigned to this bin (2):
- APG3 (Peptide chain release factor 1)
- AT2G47020 (Peptide chain release factor 1)
